A KEGG organism pathway
Organism: Natronosporangium hydrolyticum (Prokaryotes > Bacteria > Actinomycetota > Natronosporangium)
Derived from the reference map by orthology, which does not show that the pathway is active here.

[Reactions]
- D-Glucose 1-phosphate => dTDP-glucose. dTTP + D-Glucose 1-phosphate <=> Diphosphate + dTDP-glucose (R02328, EC 2.7.7.24). Catalysed by glucose-1-phosphate thymidylyltransferase: rfbA (JQS43_17110), rfbA (JQS43_06810).
- dTDP-glucose => dTDP-4-oxo-6-deoxy-D-glucose. dTDP-glucose <=> dTDP-4-oxo-6-deoxy-D-glucose + H2O (R06513, EC 4.2.1.46). Catalysed by dTDP-glucose 4,6-dehydratase: JQS43_14610, rfbB (JQS43_17105), JQS43_00800, rfbB (JQS43_06805).

[Compounds on the reference map, across all species]
D-Glucose 1-phosphate; dTDP-glucose; dTDP-4-amino-4,6-dideoxy-D-glucose; Acarbose; dTDP-4-oxo-6-deoxy-D-glucose; Validamycin A; 2-epi-5-epi-Valiolone; 2-epi-5-epi-Valiolone 7-phosphate; 5-epi-Valiolone 7-phosphate; 5-epi-Valiolone; 2-Keto-5-epi-valiolone; Valienone; Valienone 7-phosphate; Salbostatin; Cetoniacytone A; Validoxylamine A; alpha-D-Sedoheptulopyranose 7-phosphate; Acarbose 7IV-phosphate; 5-epi-Valiolol 7-phosphate; 1-epi-Valienol 7-phosphate; 1,7-Diphospho-1-epi-valienol; NDP-1-epi-valienol 7-phosphate; dTDP-acarviose-7-phosphate; 1-epi-Valienol 1-phosphate; NDP-1-epi-valienol; Salbostatin 6'-phosphate; Validamine 7-phosphate; Validone 7-phosphate; Validoxylamine A 7'-phosphate; 2-Amino-5-epi-valiolone; 2-Aminovalienone; Cetoniacytone B; Validamycin B; Valienol 1-phosphate; GDP-valienol; Valienol 7-phosphate

This pathway is Acarbose and validamycin biosynthesis - Natronosporangium hydrolyticum.
KEGG pathway nhy00525
Class: Metabolism > Biosynthesis of other secondary metabolites

[Related pathways]
- Pentose phosphate pathway; Amino sugar and nucleotide sugar metabolism
